Cell cycle organisation > DNA replication > endoreduplication > somatic DNA topoisomerase VI complex
Malus domestica, MapMan bin assignment (PLAZA 5.0)

Identifier: 13.2.6.1
Parent bin: Cell cycle organisation > DNA replication > endoreduplication
Child terms with annotated genes: Cell cycle organisation > DNA replication > endoreduplication > somatic DNA topoisomerase VI complex > subunit TOP6A (1); Cell cycle organisation > DNA replication > endoreduplication > somatic DNA topoisomerase VI complex > subunit TOP6B (1)

Cell cycle organisation > DNA replication > endoreduplication > somatic DNA topoisomerase VI complex > subunit TOP6A (1):
MD04G1113900

Cell cycle organisation > DNA replication > endoreduplication > somatic DNA topoisomerase VI complex > subunit TOP6B (1):
- MD03G1021100
